MapMan bin: Nucleotide metabolism > purines > ribonucleotide (RN) anabolism > glycinamide RN transformylase
Species: Lupinus albus
Database: MapMan bin assignment (PLAZA 5.0)
Identifier: 6.1.1.3
Parent bin: Nucleotide metabolism > purines > ribonucleotide (RN) anabolism

Genes assigned to this bin (1):
- Lalb_Chr22g0358501
